Target: Akap8l
Organism: Rattus norvegicus (translated from human by orthology)
Identifier: A0A9K3Y6N0

Regulation collected from pathway and interaction resources:
1. A0A0G2K8Y1 acts on Akap8l [PhosphoPoint, SPIKE; PMID 14743216, 17145710]
2. Prkaca acts on Akap8l [HPRD, PhosphoPoint; PMID 12950172]
3. Creb1 (Cyclic AMP-responsive element-binding protein 1) induces transcription of Akap8l [TFactS; PMID 14973073]
4. Foxp3 regulates transcription of Akap8l [HTRIdb; PMID 20554955]
5. Binding partners, no direction known: A0A8I6A3U2 [HINT, HuRI, IntAct; PMID 35271311, 32296183]; Emd [HPRD, SPIKE; PMID 11034899, 16189514]; Lbr [HPRD, SPIKE; PMID 11034899, 16189514]; Snrpc [HINT, HuRI, IntAct; PMID 35271311, 32296183]